Pathway: phenytoin pharmacodynamics pathway
Species: Rattus rattus
Database: Rat Genome Database Pathway Ontology annotations
Description: The pathway of phenytoin-target interaction and of the biochemical or physiological responses to drug. The drug is used as an anti-seizure medication and also for certain heart arrhythmias. Genetic variations can cause differences in the response of the organism to the drug.
Identifier: PW:0002335
Parent terms: is a phenytoin drug pathway
Evidence codes: ISO sequence orthology

Genes annotated directly: ISO from SMPDB (68):
Kcnk1, Pdia6, Atp1a1, Hsp90b1, Cacna1h, Nqo1, Tnni2, LOC116908076, Kcnip2, Kcne2, Tnnt3, Kcna5, Kcnj3, Ugt1a1, Snta1, Kcnh2, Ugt1a6, Dnajb11, Tnnc2, Pln, Fxyd2, Tnni3, Hspa5, Sdf2l1, Prkaca,
Itpr1, Atp1b2, Pdia2, Erp29, Kcnj2, Cacna1g, Atp1a3, Kcnd3, Abcc9, Ryr2, Chrm2, Sntb2, Atp1b1, Agtr1, Abcc8, Tnnc1, Cacna2d2, LOC116890905, Adrb1, Kcne1, Cacna1c, Hyou1, Atp1b4, Scn5a, Comt,
Dlg1, Plcb1, Tpm2, Hcn4, Atp2a2, Kcnj8, Atp1b3, Kcnj5, Pdia4, Prkar1a, Tpm1, Slc8a1, Mylk, Cacnb1, Ppib, Sntb1, Kcnj11, Tnnt1
